Aromatic amino acid biosynthesis in Isoptericola variabilis 225

Genome GCF_000215105.1 (Actinomycetota); 17 of 23 orthologous groups present.

- AroG1, 3-deoxy-D-arabino-heptulosonate 7-phosphate (DAHP) synthase (COG0722; EC 2.5.1.54): ISOVA_RS13630 (WP_013839800.1, 365 aa)
  D-erythrose 4-phosphate + phosphoenolpyruvate + H2O = 7-phospho-2-dehydro-3-deoxy-D-arabino-heptonate + phosphate
- AroG2, 3-deoxy-D-arabino-heptulosonate 7-phosphate (DAHP) synthase (COG3200; EC 2.5.1.54): ISOVA_RS09140 (WP_013838951.1, 454 aa)
  D-erythrose 4-phosphate + phosphoenolpyruvate + H2O = 7-phospho-2-dehydro-3-deoxy-D-arabino-heptonate + phosphate
- AroB, 3-dehydroquinate synthetase (COG0337; EC 4.2.3.4): ISOVA_RS08160 (WP_013838766.1, 380 aa)
  7-phospho-2-dehydro-3-deoxy-D-arabino-heptonate = 3-dehydroquinate + phosphate
- AroQ, 3-dehydroquinate dehydratase (COG0757; EC 4.2.1.10): ISOVA_RS08130 (WP_013838760.1, 148 aa)
  3-dehydroquinate = 3-dehydroshikimate + H2O
- AroE, Shikimate 5-dehydrogenase (COG0169; EC 1.1.1.25): ISOVA_RS08175 (WP_013838769.1, 291 aa)
  shikimate + NADP(+) = 3-dehydroshikimate + NADPH + H(+)
- AroK, Shikimate kinase (COG0703; EC 2.7.1.71): ISOVA_RS08165 (WP_013838767.1, 179 aa)
  shikimate + ATP = 3-phosphoshikimate + ADP + H(+)
- AroA, 5-enolpyruvylshikimate-3-phosphate synthase (COG0128; EC 2.5.1.19): ISOVA_RS11770 (WP_013839448.1, 457 aa)
  3-phosphoshikimate + phosphoenolpyruvate = 5-O-(1-carboxyvinyl)-3-phosphoshikimate + phosphate
- AroC, Chorismate synthase (COG0082; EC 4.2.3.5): ISOVA_RS08170 (WP_013838768.1, 405 aa)
  5-O-(1-carboxyvinyl)-3-phosphoshikimate = chorismate + phosphate
- PheA, Chorismate mutase (COG1605; EC 5.4.99.5): ISOVA_RS05545 (WP_013838264.1, 125 aa)
  chorismate = prephenate
- PheA2, Prephenate dehydratase (COG0077; EC 4.2.1.51): ISOVA_RS04710 (WP_013838113.1, 315 aa)
  prephenate + H(+) = 3-phenylpyruvate + CO2 + H2O
- TyrA, Prephenate dehydrogenase (COG0287; EC 1.3.1.12): ISOVA_RS04715 (WP_013838114.1, 327 aa)
  prephenate + NAD(+) = 3-(4-hydroxyphenyl)pyruvate + CO2 + NADH
- TrpE, Anthranilate/para-aminobenzoate synthases component I (COG0147): ISOVA_RS07340 (WP_013838611.1, 523 aa), ISOVA_RS08760 (WP_013838882.1, 385 aa)
- PabA, Anthranilate/para-aminobenzoate synthase component II (glutamine amidotransferase) (COG0512): ISOVA_RS00100 (WP_013837231.1, 221 aa)
- TrpD, Anthranilate phosphoribosyltransferase glycosyltransferase domain (COG0547; EC 2.4.2.18): ISOVA_RS09180 (WP_013838959.1, 361 aa)
  N-(5-phospho-beta-D-ribosyl)anthranilate + diphosphate = 5-phospho-alpha-D-ribose 1-diphosphate + anthranilate
- TrpC, Indole-3-glycerol phosphate synthase (COG0134; EC 4.1.1.48): ISOVA_RS07355 (WP_013838613.1, 274 aa)
  1-(2-carboxyphenylamino)-1-deoxy-D-ribulose 5-phosphate + H(+) = (1S,2R)-1-C-(indol-3-yl)glycerol 3-phosphate + CO2 + H2O
- TrpA, Tryptophan synthase alpha chain (COG0159; EC 4.2.1.20): ISOVA_RS07365 (WP_013838615.1, 283 aa)
  (1S,2R)-1-C-(indol-3-yl)glycerol 3-phosphate + L-serine = D-glyceraldehyde 3-phosphate + L-tryptophan + H2O
- TrpB, Tryptophan synthase beta chain (COG0133; EC 4.2.1.20): ISOVA_RS07360 (WP_041295245.1, 426 aa)
  (1S,2R)-1-C-(indol-3-yl)glycerol 3-phosphate + L-serine = D-glyceraldehyde 3-phosphate + L-tryptophan + H2O
Not found in this genome: AroGA (COG2876), AroD (COG0710), AroK2 (COG1685), AroH (COG4401), TrpF (COG0135), TrpB2 (COG1350)
